5-deoxystrigol biosynthesis

Organism: Malus domestica
Source: MdomesticaCyc enzyme list, placed on PMN pathways by enzyme name (computationally predicted pathway/genome database)

Reactions in order:
1. β-carotene <=> 9-cis-β-carotene (EC 5.2.1.14; RXN-13641)
   enzyme: beta-carotene isomerase, encoded by MD03G1256200, MD09G1283900, MD11G1277000, MD14G1137300
2. 9-cis-β-carotene + dioxygen => 9-cis-10'-apo-β-carotenal + β-ionone (EC 1.13.11.68; RXN-13642)
   enzyme: 9-cis-beta-carotene 9',10'-cleavage dioxygenase, encoded by MD07G1110600
3. 9-cis-10'-apo-β-carotenal + 2 dioxygen => carlactone + (2E,4E,6E)-7-hydroxy-4-methylhepta-2,4,6-trienal (EC 1.13.11.69; RXN-13643)
   no enzyme is linked to this step in the database
4. carlactone + dioxygen + an oxidized electron carrier => carlactone carboxylate + a reduced two electron carrier + H+ (RXN-13644)
   no enzyme is linked to this step in the database
5. carlactone carboxylate + an oxidized electron carrier + H+ => (+)-5-deoxystrigol + a reduced two electron carrier (RXN-13645)
   no enzyme is linked to this step in the database

Genes (5): MD03G1256200, MD09G1283900, MD11G1277000, MD14G1137300, MD07G1110600

Identifier: PWY-7101
Pathway class: Plant Hormone Biosynthesis
Linked pathways: β-carotene -> β-carotene biosynthesis
Evidence in the reference record: computational

Summary (from the reference record of this pathway):
General Background Strigolactones are plant hormones that stimulate the branching and growth of symbiotic arbuscular mycorrhizal fungi, but inhibit plant shoot branching. They promote the probability of establishment of a symbiotic association between the plant and the fungi. The first strigolactone ((+)-strigol) was described from Gossypium hirsutum (cotton) infected by the root parasitic weeds Striga (witchweed) (hence the name). It has been shown that the seeds of the parasites germinated only if they were exposed to stimulant molecules present in the root exudate of the host. Although the nature of strigol was not understood at the time, it was observed that it was active at hormonal levels [PMID 17780042]. Discovery of additional strigolactones from other plants followed, such as sorgolactone from Sorghum bicolor, alectrol from Vigna unguiculata and (+)-orobanchol from Trifolium pratense (red clover). The real purpose of strigolactones, which was understood 40 years after the discovery of strigol, is to promote the formation of symbiotic associations known as arbuscular mycorrhiza, which consist of close interaction between the plants roots and Glomeromycota fungi [PMID 15944706, 16574693]. Arbuscular mycorrhiza, which are found in more than 80% of higher plant species, are one of the most ancient symbioses of land plants. The fungi acquire and deliver nutrients to the plants, which in return provide the fungi with carbohydrates produced by photosynthesis [PMID 15944687]. The lactones induce extensive hyphal branching in germinating spores of the fungi, which increases the chance of contact with the root and subsequently infecting it. The branching phenomenon has been known for more than 30 years before the identity of the chemical signal that promotes it has been traced to strigolactone. Since strigolactones are very labile and active at concentrations as low as picomolar, they are active only in close proximity to potential host roots, ensuring successful interaction between the fungi and the roots. About This Pathway Although the involvement of several dioxygenases in the pathway has been found earlier, full understanding of the earlier steps of the pathway leading to strigolactones biosynthesis was obtained only in 2012 [PMID 22422982]. The first committed step is catalyzed by a β-carotene isomerase, which converts the all-trans version of β-carotene to 9-cis-β-carotene. A dioxygenase, encoded by the CCD7 gene, cleaves this molecule between the 10' and 9' positions, producing 9-cis-10'-apo-β-carotenal (and releasing β-ionone). The key enzyme of the pathway, encoded by the CCD8 gene, catalyzes a complex reaction that involves the incorporation of two oxygen molecules and complete rearrangement, resulting in carlactone, a precursor of strigolactones that already contains some of the important structural features [PMID 22422982]. While the later steps of the pathway are not known yet, it has been proposed that only two additional steps may be necessary to obtain the synthesis of (+)-5-deoxystrigol [PMID 22422982].
